Organism: Haloferax marinisediminis. Proteins placed by automatic annotation (unreviewed entries).

Sub-pathway: L-threonine from L-aspartate
Step 1 of 5: aspartate kinase (EC 2.7.2.4). Genes: GJR98_03435 (A0A6G1Z0F9)
  L-aspartate + ATP = 4-phospho-L-aspartate + ADP [RHEA:23776]
Step 4 of 5: homoserine kinase (EC 2.7.1.39). Genes: thrB (GJR98_06320, A0A6G1Z1B6)
  L-homoserine + ATP = O-phospho-L-homoserine + ADP + H(+) [RHEA:13985]
Step 5 of 5: threonine synthase (EC 4.2.3.1). Genes: GJR98_03720 (A0A6G1YZW4)
  O-phospho-L-homoserine + H2O = L-threonine + phosphate [RHEA:10840]

Not placed at a step:
Other members. Genes: GJR98_01740 (A0A6G1YYV5)

Pathway: L-threonine biosynthesis (amino-acid biosynthesis) in Haloferax marinisediminis.
